Carbohydrate-active enzymes of one genome, by CAZy family (locus or protein name [GenBank protein]).
Glycoside Hydrolases (GH) in 29 proteins; GlycosylTransferases (GT) in 21 proteins

GH1 (1): PQ610_04840 (BgaS) [XVE22428.1]
GH2 (1): PQ610_06965 [XVE22820.1]
GH3 (3): PQ610_00005 [XVE22862.1]; PQ610_06220 [XVE22678.1]; PQ610_06455 [XVE22723.1]
GH4 (1): PQ610_06820 (fragment) [XVE22794.1]
GH5 (7): PQ610_06405 [XVE22713.1]; PQ610_06895 [XVE22807.1]; PQ610_06225 [XVE22679.1]; PQ610_06300 [XVE22693.1]; PQ610_00835 [XVE23021.1]; PQ610_01075 (fragment) [XVE23064.1]; PQ610_06745 (fragment) [XVE22779.1]
GH12 (1): PQ610_06305 [XVE22694.1]
GH13 (1): PQ610_00745 (fragment) [XVE23004.1]
GH15 (1): PQ610_04875 [XVE22435.1]
GH29 (1): PQ610_03215 [XVE23459.1]
GH31 (2): PQ610_00740 (MalA) [XVE23003.1]; PQ610_00700 [XVE22995.1]
GH35 (1): PQ610_06430 (fragment) [XVE22718.1]
GH36 (1): PQ610_06720 [XVE22774.1]
GH38 (1): PQ610_06805 [XVE22791.1]
GH50 (1): PQ610_06715 (fragment) [XVE22773.1]
GH51 (1): PQ610_06445 [XVE22721.1]
GH57 (2): PQ610_05975 [XVE22633.1]; PQ610_00735 [XVE23002.1]
GH78 (1): PQ610_06840 [XVE22797.1]
GH122 (1): PQ610_07150 [XVE22856.1]
GH127 (1): PQ610_06460 [XVE22724.1]
GT1 (1): PQ610_02680 [XVE23363.1]
GT2 (7): PQ610_00630 [XVE22984.1]; PQ610_00635 (fragment) [XVE22985.1]; PQ610_05685 [XVE22579.1]; PQ610_01185 [XVE23085.1]; PQ610_06200 [XVE22674.1]; PQ610_01700 [XVE23179.1]; PQ610_00050 [XVE22871.1]
GT4 (11): PQ610_00625 [XVE22983.1]; PQ610_00555 [XVE22969.1]; PQ610_01305 [XVE23107.1]; PQ610_03295 [XVE23473.1]; PQ610_01190 [XVE23086.1]; PQ610_06075 [XVE22652.1]; PQ610_05955 [XVE22629.1]; PQ610_00250 (fragment) [XVE22910.1]; PQ610_00570 [XVE22972.1]; PQ610_00645 [XVE22987.1]; PQ610_00615 (fragment) [XVE22981.1]
GT66 (1): PQ610_04265 [XVE22322.1]
GTnc (1): PQ610_00565 [XVE22971.1]

Name of this entry: Tardisphaera miroshnichenkoae MP-3918.